# Porphyrin metabolism - Primulina tabacum
KEGG pathway ptab00860
Organism: Primulina tabacum (Eukaryotes > Plants > Eudicots > African violet family)
The steps and any description are KEGG's general ones. This genome's genes are matched to them by orthology.
Only part of this genome's gene assignments is listed here.
Class: Metabolism > Metabolism of cofactors and vitamins

Reactions
  Uroporphyrinogen III => Precorrin 2. 2 S-Adenosyl-L-methionine + Uroporphyrinogen III <=> 2 S-Adenosyl-L-homocysteine + Precorrin 2 (R03194, EC 2.1.1.107). Catalysed by uroporphyrin-III C-methyltransferase: 142553756.
  5-Aminolevulinate => Porphobilinogen. 2 5-Aminolevulinate <=> Porphobilinogen + 2 H2O (R00036, EC 4.2.1.24). Catalysed by porphobilinogen synthase: 142552923.
  Coproporphyrinogen III => Protoporphyrinogen IX. Coproporphyrinogen III + Oxygen <=> Protoporphyrinogen IX + 2 CO2 + 2 H2O (R03220, EC 1.3.3.3). Catalysed by coproporphyrinogen III oxidase: 142551120.
  Sirohydrochlorin => Siroheme. Siroheme + 2 H+ <=> Fe2+ + Sirohydrochlorin (R02864, EC 4.99.1.4). Catalysed by sirohydrochlorin ferrochelatase: 142539568.
  Protoporphyrin => Magnesium protoporphyrin. ATP + Protoporphyrin + Magnesium cation + H2O <=> ADP + Orthophosphate + Magnesium protoporphyrin + 2 H+ (R03877, EC 6.6.1.1). Catalysed by magnesium chelatase subunit H: 142505329; magnesium chelatase subunit D: 142539270.
  Magnesium protoporphyrin => Magnesium protoporphyrin monomethyl ester. S-Adenosyl-L-methionine + Magnesium protoporphyrin <=> S-Adenosyl-L-homocysteine + Magnesium protoporphyrin monomethyl ester (R04237, EC 2.1.1.11). Catalysed by magnesium-protoporphyrin O-methyltransferase: 142553168.
  Chlorophyllide => 7(1)-Hydroxychlorophyllide a. Chlorophyllide + Oxygen + NADPH + H+ <=> 7(1)-Hydroxychlorophyllide a + H2O + NADP+ (R08203, EC 1.14.13.122). Catalysed by chlorophyllide a oxygenase: 142545873.
  7(1)-Hydroxychlorophyllide a => Chlorophyllide b. 7(1)-Hydroxychlorophyllide a + Oxygen + NADPH + H+ <=> Chlorophyllide b + 2 H2O + NADP+ (R08204, EC 1.14.13.122). Catalysed by chlorophyllide a oxygenase: 142545873.
  7(1)-Hydroxychlorophyll a => Chlorophyll a. 7(1)-Hydroxychlorophyll a + 2 Reduced ferredoxin + 2 H+ <=> Chlorophyll a + 2 Oxidized ferredoxin + H2O (R09071, EC 1.17.7.2). Catalysed by 7-hydroxymethyl chlorophyll a reductase: 142547657.
  Divinyl chlorophyllide a => Chlorophyllide. Divinyl chlorophyllide a + NADPH + H+ <=> Chlorophyllide + NADP+ (R06272, EC 1.3.1.75). Catalysed by divinyl chlorophyllide a 8-vinyl-reductase: 142518708.
  Divinylprotochlorophyllide => Protochlorophyllide. Divinylprotochlorophyllide + NADPH + H+ <=> Protochlorophyllide + NADP+ (R06896, EC 1.3.1.75). Catalysed by divinyl chlorophyllide a 8-vinyl-reductase: 142518708.
  Fe2+ => Fe3+. Oxygen + 4 Fe2+ + 4 H+ <=> 4 Fe3+ + 2 H2O (R00078, EC 1.16.3.1). Catalysed by ferritin heavy chain: 142519773, 142525676, 142540251, 142540392, 142548613, 142548751; frataxin: 142540813.
  Biliverdin => (3Z)-Phytochromobilin. (3Z)-Phytochromobilin + 2 Oxidized ferredoxin <=> Biliverdin + 2 Reduced ferredoxin (R03678, EC 1.3.7.4). Catalysed by phytochromobilin:ferredoxin oxidoreductase: 142554202.
  Heme => Heme O. Heme + H2O + trans,trans-Farnesyl diphosphate <=> Heme O + Diphosphate (R07411, EC 2.5.1.141). Catalysed by heme o synthase: 142546861.

Modules complete in this genome
  Heme biosynthesis, plants and bacteria, glutamate => heme (M00121)
